Organism: Sinorhizobium fredii NGR234. Proteins placed by automatic annotation (unreviewed entries).

Sub-pathway: isocitrate from oxaloacetate
Step 1 of 2: citrate synthase (unknown stereospecificity) (EC 2.3.3.16); citrate (Si)-synthase (EC 2.3.3.1). Genes: gltA (NGR_c13470, C3MBR5)
  oxaloacetate + acetyl-CoA + H2O = citrate + CoA + H(+) [RHEA:16845]
Step 2 of 2: aconitate hydratase (EC 4.2.1.3). Genes: NGR_b07740 (C3KQ74)
  citrate = D-threo-isocitrate [RHEA:10336]
Step 2 of 2: aconitate hydratase (EC 4.2.1.3); 2-methylisocitrate dehydratase (EC 4.2.1.99). Genes: acnA (NGR_c32380, C3MAH8)
  citrate = D-threo-isocitrate [RHEA:10336]
  (2S,3R)-3-hydroxybutane-1,2,3-tricarboxylate = 2-methyl-cis-aconitate + H2O [RHEA:17941]

Sub-pathway: succinate from succinyl-CoA (ligase route)
Step 1 of 1: succinate--CoA ligase (ADP-forming) (EC 6.2.1.5); succinate--CoA ligase (GDP-forming) (EC 6.2.1.4). Genes: sucD (NGR_c31280, C3M9T8), sucD (NGR_c26250, C3MH96)
  succinate + ATP + CoA = succinyl-CoA + ADP + phosphate [RHEA:17661]
  GTP + succinate + CoA = succinyl-CoA + GDP + phosphate [RHEA:22120]
Step 1 of 1: succinate--CoA ligase (ADP-forming) (EC 6.2.1.5); succinate--CoA ligase (GDP-forming) (EC 6.2.1.4); malate--CoA ligase (EC 6.2.1.9). Genes: sucC (NGR_c31290, C3M9T9), sucC (NGR_c26240, C3MH95)
  succinate + ATP + CoA = succinyl-CoA + ADP + phosphate [RHEA:17661]
  GTP + succinate + CoA = succinyl-CoA + GDP + phosphate [RHEA:22120]
  (S)-malate + ATP + CoA = (S)-malyl-CoA + ADP + phosphate [RHEA:26193]

Sub-pathway: fumarate from succinate (eukaryal route)
Step 1 of 1: succinate dehydrogenase (EC 1.3.5.1). Genes: sdhB (NGR_c31340, C3M9U4), sdhA (NGR_c31350, C3M9U5)
  a quinone + succinate = fumarate + a quinol [RHEA:40523]

Sub-pathway: (S)-malate from fumarate
Step 1 of 1: fumarate hydratase (EC 4.2.1.2). Genes: fumC (NGR_c17050, C3MDF0)
  (S)-malate = fumarate + H2O [RHEA:12460]

Not placed at a step:
Other members. Genes: NGR_b20930 (C3KMA3), NGR_c31360 (C3M9U6)

Pathway: tricarboxylic acid cycle (carbohydrate metabolism) in Sinorhizobium fredii NGR234.
